# Pantothenate and CoA biosynthesis - Pediococcus pentosaceus ATCC 25745
KEGG pathway ppe00770
Organism: Pediococcus pentosaceus ATCC 25745 (Prokaryotes > Bacteria > Bacilli > Pediococcus)
Derived from the reference map by orthology, which does not show that the pathway is active here.
Class: Metabolism > Metabolism of cofactors and vitamins

## Coenzyme A biosynthesis, pantothenate => CoA (module M00120, complete in this genome)
1) Pantothenate => D-4'-Phosphopantothenate. ATP + Pantothenate <=> ADP + D-4'-Phosphopantothenate (R03018, EC 2.7.1.33). Catalysed by type I pantothenate kinase: PEPE_0407.
2) D-4'-Phosphopantothenate => (R)-4'-Phosphopantothenoyl-L-cysteine. CTP + D-4'-Phosphopantothenate + L-Cysteine <=> CMP + Diphosphate + (R)-4'-Phosphopantothenoyl-L-cysteine (R04231, EC 6.3.2.5). Catalysed by phosphopantothenoylcysteine decarboxylase / phosphopantothenate---cysteine ligase: PEPE_0827.
3) (R)-4'-Phosphopantothenoyl-L-cysteine => Pantetheine 4'-phosphate. (R)-4'-Phosphopantothenoyl-L-cysteine <=> Pantetheine 4'-phosphate + CO2 (R03269, EC 4.1.1.36). Catalysed by phosphopantothenoylcysteine decarboxylase / phosphopantothenate---cysteine ligase: PEPE_0827.
4) Pantetheine 4'-phosphate <=> Dephospho-CoA. ATP + Pantetheine 4'-phosphate <=> Diphosphate + Dephospho-CoA (R03035, EC 2.7.7.3). Catalysed by pantetheine-phosphate adenylyltransferase: PEPE_1152.
5) Dephospho-CoA => CoA. ATP + Dephospho-CoA <=> ADP + CoA (R00130, EC 2.7.1.24). Catalysed by dephospho-CoA kinase: PEPE_0690.

## Further reactions
- CoA + Apo-[acyl-carrier protein] => Acyl-carrier protein + Adenosine 3',5'-bisphosphate. CoA + Apo-[acyl-carrier protein] <=> Adenosine 3',5'-bisphosphate + Acyl-carrier protein (R01625, EC 2.7.8.7). Catalysed by holo-[acyl-carrier protein] synthase: PEPE_1560.
- Pyruvate => (S)-2-Acetolactate. (S)-2-Acetolactate + CO2 <=> 2 Pyruvate (R00226, EC 2.2.1.6). Catalysed by acetolactate synthase I/II/III large subunit: PEPE_0405.
- Pantetheine => Pantetheine 4'-phosphate. ATP + Pantetheine <=> ADP + Pantetheine 4'-phosphate (R02971, EC 2.7.1.33). Catalysed by type I pantothenate kinase: PEPE_0407.
- N-((R)-Pantothenoyl)-L-cysteine => (R)-4'-Phosphopantothenoyl-L-cysteine. ATP + N-((R)-Pantothenoyl)-L-cysteine <=> ADP + (R)-4'-Phosphopantothenoyl-L-cysteine (R04391, EC 2.7.1.33). Catalysed by type I pantothenate kinase: PEPE_0407.

## Modules complete in this genome
- Coenzyme A biosynthesis, pantothenate => CoA (M00120)
